Tricarboxylic acid cycle in Pararhodobacter oceanensis

Class: Carbohydrate metabolism. Proteins placed by automatic annotation (unreviewed entries).

Sub-pathway: isocitrate from oxaloacetate
Step 1 of 2: citrate synthase (unknown stereospecificity) (EC 2.3.3.16); citrate (Si)-synthase (EC 2.3.3.1). Genes: gltA (DDE20_03685, A0A2T8HYX1)
  oxaloacetate + acetyl-CoA + H2O = citrate + CoA + H(+) [RHEA:16845]
Step 2 of 2: aconitate hydratase (EC 4.2.1.3); 2-methylisocitrate dehydratase (EC 4.2.1.99). Genes: acnA (DDE20_05545, A0A2T8HVX1)
  citrate = D-threo-isocitrate [RHEA:10336]
  (2S,3R)-3-hydroxybutane-1,2,3-tricarboxylate = 2-methyl-cis-aconitate + H2O [RHEA:17941]

Sub-pathway: succinate from succinyl-CoA (ligase route)
Step 1 of 1: succinate--CoA ligase (ADP-forming) (EC 6.2.1.5); succinate--CoA ligase (GDP-forming) (EC 6.2.1.4). Genes: sucD (DDE20_17955, A0A2T8HPK9)
  succinate + ATP + CoA = succinyl-CoA + ADP + phosphate [RHEA:17661]
  GTP + succinate + CoA = succinyl-CoA + GDP + phosphate [RHEA:22120]
Step 1 of 1: succinate--CoA ligase (ADP-forming) (EC 6.2.1.5); succinate--CoA ligase (GDP-forming) (EC 6.2.1.4); malate--CoA ligase (EC 6.2.1.9). Genes: sucC (DDE20_17950, A0A2T8HPZ0)
  succinate + ATP + CoA = succinyl-CoA + ADP + phosphate [RHEA:17661]
  GTP + succinate + CoA = succinyl-CoA + GDP + phosphate [RHEA:22120]
  (S)-malate + ATP + CoA = (S)-malyl-CoA + ADP + phosphate [RHEA:26193]

Sub-pathway: fumarate from succinate (eukaryal route)
Step 1 of 1: succinate dehydrogenase (EC 1.3.5.1). Genes: DDE20_13150 (A0A2T8HST1), DDE20_13155 (A0A2T8HSU9)
  a quinone + succinate = fumarate + a quinol [RHEA:40523]

Sub-pathway: (S)-malate from fumarate
Step 1 of 1: fumarate hydratase (EC 4.2.1.2). Genes: fumC (DDE20_00795, A0A2T8HXI4)
  (S)-malate = fumarate + H2O [RHEA:12460]

Not placed at a step:
Other members. Genes: sdhD (DDE20_13160, A0A2T8HT76)
